Gut microbiome atlas model msp_0348: Steroid hormone biosynthesis
Organism: unclassified Catabacter (metagenomic species pangenome msp_0348)
11 reactions.
The model file names no subsystems; reactions are grouped by the subsystem or pathway that their identifiers have in BiGG, VMH, KEGG or MetaCyc, so a group may be only a fragment of its pathway.

- NADH + H+ + Androstenedione → NAD + Testosterone in the cytosol. Testosterone:NAD+ oxidoreductase (EC 1.1.1.51, 1.1.1.63, 1.1.1.239), no gene assigned.
- NADH + H+ + Estrone → NAD + Estradiol in the cytosol. Estradiol-17beta:NAD+ 17-oxidoreductase (EC 1.1.1.51, 1.1.1.62), no gene assigned.
- NADPH + H+ + Estrone → NADP + Estradiol in the cytosol. Estradiol-17beta:NADP+ 17-oxidoreductase (EC 1.1.1.51, 1.1.1.62), no gene assigned.
- NADH + H+ + Urocortisone → NAD + Cortolone in the cytosol. Cortolone:NAD+ oxidoreductase (EC 1.1.1.53), no gene assigned.
- NADH + H+ + Urocortisol → NAD + Cortol in the cytosol. Cortol:NAD+ oxidoreductase (EC 1.1.1.53), no gene assigned.
- NADH + H+ + 5beta-Pregnane-3alpha,21-diol-11,20-dione → NAD + 3alpha,20alpha,21-Trihydroxy-5beta-pregnane-11-one in the cytosol. 3alpha,20alpha,21-Trihydroxy-5beta-pregnane-11-one:NAD+ (EC 1.1.1.53), no gene assigned.
- NADH + H+ + 3alpha-Hydroxy-5beta-pregnane-20-one → NAD + Diol in the cytosol. Pregnanediol:NAD+ oxidoreductase (EC 1.1.1.53), no gene assigned.
- NADH + H+ + 16alpha-Hydroxyestrone → NAD + Estriol in the cytosol. Estriol:NAD+ 17-oxidoreductase (EC 1.1.1.62), no gene assigned.
- NADP + Estriol ⇌ NADPH + H+ + 16alpha-Hydroxyestrone in the cytosol. Estriol:NADP+ 17-oxidoreductase (EC 1.1.1.62), no gene assigned.
- NADH + H+ + 4-Androsten-11beta-ol-3,17-dione → NAD + 11beta-Hydroxytestosterone in the cytosol. 11beta,17beta-dihydroxy-4-androsten-3-one:NAD+ 17-oxidoreductase (EC 1.1.1.62), no gene assigned.
- NADP + 11beta-Hydroxytestosterone ⇌ NADPH + H+ + 4-Androsten-11beta-ol-3,17-dione in the cytosol. 11beta,17beta-dihydroxy-4-androsten-3-one:NADP+ 17-oxidoreductase (EC 1.1.1.62), no gene assigned.